Serine biosynthesis in Alkalitalea saponilacus SCBZ-SP2

Genome GCF_002201795.1 (Bacteroidota); 4 of 4 orthologous groups present.

- SerA, Phosphoglycerate dehydrogenase (COG0111; EC 1.1.1.95): CDL62_RS07220 (WP_079558869.1, 377 aa), CDL62_RS17365 (WP_079557909.1, 307 aa)
  (2R)-3-phosphoglycerate + NAD(+) = 3-phosphooxypyruvate + NADH + H(+)
- SerC, Phosphoserine aminotransferase (COG1932; EC 2.6.1.52): CDL62_RS17370 (WP_079557908.1, 356 aa)
  (1) O-phospho-L-serine + 2-oxoglutarate = 3-phosphooxypyruvate + L-glutamate. (2) 4-(phosphooxy)-L-threonine + 2-oxoglutarate = (R)-3-hydroxy-2-oxo-4-phosphooxybutanoate + L-glutamate
- SerB, Phosphoserine phosphatase (COG0560; EC 3.1.3.3): CDL62_RS09900 (WP_079557375.1, 209 aa), CDL62_RS13355 (WP_079558407.1, 407 aa)
  (1) O-phospho-L-serine + H2O = L-serine + phosphate. (2) O-phospho-D-serine + H2O = D-serine + phosphate
- GlyA, Glycine/serine hydroxymethyltransferase (COG0112; EC 2.1.2.1): CDL62_RS12655 (WP_079556666.1, 425 aa)
  (6R)-5,10-methylene-5,6,7,8-tetrahydrofolate + glycine + H2O = (6S)-5,6,7,8-tetrahydrofolate + L-serine
